# Lipoic acid metabolism - Xenorhabdus sp. TH1
KEGG pathway xet00785
Organism: Xenorhabdus sp. TH1 (Prokaryotes > Bacteria > Enterobacteria > Xenorhabdus)
Projected from a reference pathway through KEGG orthologs, so not all of it need apply to this organism.
Only part of this genome's gene assignments is listed here.
Class: Metabolism > Metabolism of cofactors and vitamins

[Pyruvate oxidation, pyruvate => acetyl-CoA (module M00307, complete in this genome)]
Step 1: Pyruvate + Thiamin diphosphate => 2-(alpha-Hydroxyethyl)thiamine diphosphate. Pyruvate + Thiamin diphosphate <=> 2-(alpha-Hydroxyethyl)thiamine diphosphate + CO2 (R00014, EC 1.2.4.1). Catalysed by pyruvate dehydrogenase E1 component: aceE (WDV74_03885).
Step 2: 2-(alpha-Hydroxyethyl)thiamine diphosphate + Enzyme N6-(lipoyl)lysine <=> [Dihydrolipoyllysine-residue acetyltransferase] S-acetyldihydrolipoyllysine + Thiamin diphosphate (R03270, EC 1.2.4.1). Catalysed by pyruvate dehydrogenase E1 component: aceE.
Step 3: [Dihydrolipoyllysine-residue acetyltransferase] S-acetyldihydrolipoyllysine => Acetyl-CoA + Enzyme N6-(dihydrolipoyl)lysine. Acetyl-CoA + Enzyme N6-(dihydrolipoyl)lysine <=> CoA + [Dihydrolipoyllysine-residue acetyltransferase] S-acetyldihydrolipoyllysine (R02569, EC 2.3.1.12). Catalysed by pyruvate dehydrogenase E2 component (dihydrolipoyllysine-residue acetyltransferase): aceF (WDV74_03890).
* Alternative to steps 1-3: Pyruvate => Acetyl-CoA. Pyruvate + CoA + NAD+ <=> Acetyl-CoA + CO2 + NADH + H+ (R00209, EC 1.2.1.104). Catalysed by pyruvate dehydrogenase E1 component: aceE; dihydrolipoyl dehydrogenase: lpdA (WDV74_03895); pyruvate dehydrogenase E2 component (dihydrolipoyllysine-residue acetyltransferase): aceF.
Step 4: Enzyme N6-(dihydrolipoyl)lysine <=> Enzyme N6-(lipoyl)lysine. Enzyme N6-(dihydrolipoyl)lysine + NAD+ <=> Enzyme N6-(lipoyl)lysine + NADH + H+ (R07618, EC 1.8.1.4). Catalysed by dihydrolipoyl dehydrogenase: lpdA.

[Lipoic acid biosynthesis, plants and bacteria, octanoyl-ACP => dihydrolipoyl-E2/H (module M00881, complete in this genome)]
Step 1: Octanoyl-[acp] => [Lipoyl-carrier protein E2]-N6-octanoyl-L-lysine. Octanoyl-[acp] + Lipoyl-carrier protein E2 <=> [Lipoyl-carrier protein E2]-N6-octanoyl-L-lysine + Acyl-carrier protein (R12427, EC 2.3.1.181). Catalysed by lipoyl(octanoyl) transferase: lipB (WDV74_11585).
Step 2: [Lipoyl-carrier protein E2]-N6-octanoyl-L-lysine => Enzyme N6-(dihydrolipoyl)lysine. [Lipoyl-carrier protein E2]-N6-octanoyl-L-lysine + [Fe-S] cluster scaffold protein carrying a [4Fe-4S]2+ cluster + 2 S-Adenosyl-L-methionine + 2 Reduced [2Fe-2S] ferredoxin + 8 H+ <=> Enzyme N6-(dihydrolipoyl)lysine + [Fe-S] cluster scaffold protein + 2 Hydrogen sulfide + 4 Fe2+ + 2 L-Methionine + 2 5'-Deoxyadenosine + 2 Oxidized [2Fe-2S] ferredoxin (R12423, EC 2.8.1.8). Catalysed by lipoyl synthase: lipA (WDV74_11590).
Step 3: From the substrate of step 1: Octanoyl-[acp] => [Glycine cleavage system H]-N6-octanoyl-L-lysine. Octanoyl-[acp] + Glycine cleavage system H <=> [Glycine cleavage system H]-N6-octanoyl-L-lysine + Acyl-carrier protein (R12428, EC 2.3.1.181). Catalysed by lipoyl(octanoyl) transferase: lipB.
Step 4: [Glycine cleavage system H]-N6-octanoyl-L-lysine => Dihydrolipoylprotein. [Glycine cleavage system H]-N6-octanoyl-L-lysine + [Fe-S] cluster scaffold protein carrying a [4Fe-4S]2+ cluster + 2 S-Adenosyl-L-methionine + 2 Reduced [2Fe-2S] ferredoxin + 8 H+ <=> Dihydrolipoylprotein + [Fe-S] cluster scaffold protein + 2 Hydrogen sulfide + 4 Fe2+ + 2 L-Methionine + 2 5'-Deoxyadenosine + 2 Oxidized [2Fe-2S] ferredoxin (R12424, EC 2.8.1.8). Catalysed by lipoyl synthase: lipA.

[Glycine cleavage system (module M00621, partly present)]
Step 1: Glycine + Lipoylprotein => [Protein]-S8-aminomethyldihydrolipoyllysine + CO2. Reaction R03425.
Step 2: [Protein]-S8-aminomethyldihydrolipoyllysine + Tetrahydrofolate <=> Dihydrolipoylprotein + 5,10-Methylenetetrahydrofolate + Ammonia (R04125, EC 2.1.2.10). Catalysed by glycine cleavage system T protein (aminomethyltransferase): gcvT (WDV74_03975).
Step 3: Dihydrolipoylprotein <=> Lipoylprotein. Dihydrolipoylprotein + NAD+ <=> Lipoylprotein + NADH + H+ (R03815, EC 1.8.1.4). Catalysed by dihydrolipoyl dehydrogenase: lpdA.
Step 4: From the substrate of step 2: Glycine + Tetrahydrofolate => Ammonia + 5,10-Methylenetetrahydrofolate. Glycine + Tetrahydrofolate + NAD+ <=> 5,10-Methylenetetrahydrofolate + Ammonia + CO2 + NADH + H+ (R01221, EC 1.4.1.27). Catalysed by dihydrolipoyl dehydrogenase: lpdA; glycine cleavage system T protein (aminomethyltransferase): gcvT; glycine cleavage system H protein: gcvH (WDV74_03980).

[Further reactions]
* 2-Oxoglutarate + Thiamin diphosphate => 3-Carboxy-1-hydroxypropyl-ThPP. 2-Oxoglutarate + Thiamin diphosphate <=> 3-Carboxy-1-hydroxypropyl-ThPP + CO2 (R00621, EC 1.2.4.2). Catalysed by 2-oxoglutarate dehydrogenase E1 component: sucA (WDV74_11225).
* 3-Carboxy-1-hydroxypropyl-ThPP + Enzyme N6-(lipoyl)lysine <=> [Dihydrolipoyllysine-residue succinyltransferase] S-succinyldihydrolipoyllysine + Thiamin diphosphate (R03316, EC 1.2.4.2). Catalysed by 2-oxoglutarate dehydrogenase E1 component: sucA.
* [Dihydrolipoyllysine-residue succinyltransferase] S-glutaryldihydrolipoyllysine => Enzyme N6-(dihydrolipoyl)lysine + Glutaryl-CoA. Glutaryl-CoA + Enzyme N6-(dihydrolipoyl)lysine <=> CoA + [Dihydrolipoyllysine-residue succinyltransferase] S-glutaryldihydrolipoyllysine (R02571, EC 2.3.1.61). Catalysed by 2-oxoglutarate dehydrogenase E2 component (dihydrolipoamide succinyltransferase): odhB (WDV74_11220).
* [Dihydrolipoyllysine-residue succinyltransferase] S-succinyldihydrolipoyllysine => Succinyl-CoA + Enzyme N6-(dihydrolipoyl)lysine. Succinyl-CoA + Enzyme N6-(dihydrolipoyl)lysine <=> CoA + [Dihydrolipoyllysine-residue succinyltransferase] S-succinyldihydrolipoyllysine (R02570, EC 2.3.1.61). Catalysed by 2-oxoglutarate dehydrogenase E2 component (dihydrolipoamide succinyltransferase): odhB.

[Modules complete in this genome]
* Pyruvate oxidation, pyruvate => acetyl-CoA (M00307)
* Lipoic acid biosynthesis, plants and bacteria, octanoyl-ACP => dihydrolipoyl-E2/H (M00881)
